Organism: Rattus norvegicus (translated from human by orthology)
Evidence: text mining, prediction, high-throughput screens or automatic expansion of pathway diagrams; not curated as such by hand

Text-mined or predicted regulation:
1. Fos (Protein c-Fos) regulates transcription of [this gene product] [ENCODE-proximal, PAZAR, DoRothEA confidence D; PMID 20139302]
2. Transcription factors without a cited paper, each regulates transcription of [this gene product]: Brf2, Cebpz [ReMap, DoRothEA confidence D]; E2f4, Foxa1, Hnf4a, Tfap2c [PAZAR, DoRothEA confidence D]; Ets2 [RegNetwork, TRED, DoRothEA confidence D]; Irf3 [ENCODE-proximal, ReMap, DoRothEA confidence D]; Nfya, Sp1, Sp2, Taf1 [ENCODE-proximal]

Target: A6KSA3
Identifier: A6KSA3